Target: Myc (part 1 of 2)
Organism: Mus musculus (translated from human by orthology)
Identifier: P01108
Protein name: Myc proto-oncogene protein

Regulation collected from pathway and interaction resources:
1. Gsk3b (Glycogen synthase kinase-3 beta) inhibits (majority of sources) or activates Myc [ACSN, BEL-Large-Corpus, ELM, HINT, HPRD, HPRD-phos, KEGG, NetworKIN, PhosphoNetworks, PhosphoPoint, PhosphoSite, REACH, RLIMS-P, SIGNOR, SPIKE, SignaLink3, Sparser, Wang, iPTMnet, phosphoELM; PMID 10671551, 11274345, 12040186, 12615961, 16039586, 16371461, 16611981, 17052453, 17444818, 18455992, 19575820, 19797085, 20080742, 20537194, 14563837, 19131971, 20713710, 18669648, 19651622, 20068231, 2663470, 11877389, 16247449, 8247524, 11018017, 15150404, 17081983, 17570479, 15212693, 16023596, 16855632, 18408012, 18463697, 18679417, 20543859, 20604938, 21113395, 21646472, 21793804, 22461507, 22481935, 22735579, 22893788, 23300995, 23668310, 23964270, 24265759, 24662831, 24703688, 25333250, 25647305, 26644860, 26751215, 27684546, 27923829, 29105817, 29229669, 29258530, 30003124, 30037819, 30914792, 31311847, 31638140, 32102485, 32365809, 32434218, 33012625, 33375682, 33541412, 33568357, 33627622, 34064895, 34289988, 20399964, 21071413, 23331499]
2. Max (Protein max) activates Myc [BioGRID, DIP, HINT, HPRD, HuRI, IntAct, Lit-BM-17, SIGNOR, SPIKE, Wang; PMID 12821782, 12824180, 19623651, 23816886, 25522242, 9680483, 12660246, 16606833, 8266081, 9708738, 10229200, 10319872, 10465786, 10593926, 10918583, 12391307, 12553908, 12584560, 12706874, 14749374, 16352593, 16410719, 17157259, 17314511, 17353931, 17418410, 2006410, 20691906, 21807113, 27859590, 31260268, 33961781, 34591642, 37407816, 7565735, 8224841, 9184233, 9528857, 9886493, 17072308, 18620061, 20936779, 21988832, 24951594, 26267534, 32296183, 10611234, 15572685, 16140957, 16287840, 16596619, 16705173, 17289033, 17471507, 17643117, 17700062, 18003922, 19578763, 20382893, 20946988, 21150319, 25609649, 26496610, 27705803, 8425218, 17145710]
3. Dvl1 (Segment polarity protein dishevelled homolog DVL-1) acts on Myc [ACSN; PMID 11274345, 11929833, 15576399, 15768032, 15806138, 16007074, 16039586, 16169192, 16510874, 17050667, 17143292, 17291450, 17439715, 18347071, 18627596, 19619488, 19623618, 20006983, 20122174, 20530697, 20920541, 21285352, 21767405, 22290435, 22705350, 22761862, 23306204, 23343194, 8545107]
4. Dvl3 (Segment polarity protein dishevelled homolog DVL-3) activates Myc [ACSN, Wang; PMID 11274345, 11929833, 15576399, 15768032, 15806138, 16007074, 16039586, 16169192, 16510874, 17050667, 17143292, 17291450, 17439715, 18347071, 18627596, 19619488, 19623618, 20006983, 20122174, 20530697, 20920541, 21285352, 21767405, 22290435, 22705350, 22761862, 23306204, 23343194, 8545107]
5. Jun (Transcription factor Jun) inhibits Myc [ACSN, Wang; PMID 11274345, 11929833, 15576399, 15768032, 15806138, 16007074, 16039586, 16169192, 16510874, 17050667, 17143292, 17291450, 17439715, 18347071, 18627596, 19619488, 19623618, 20006983, 20122174, 20530697, 20920541, 21285352, 21767405, 22290435, 22705350, 22761862, 23306204, 23343194, 8545107]
6. Ctnnb1 (Catenin beta-1) activates Myc [ACSN, HINT, InnateDB, Wang; PMID 11955436, 11967263, 12051714, 15576399, 15810077, 16039586, 16940750, 17143292, 17306568, 17666529, 19619488, 19623618, 19751508, 21151179, 21285352, 22270359, 22290435, 22761862, 22943793, 23343194, 7542250, 8666229, 16007074, 16574648, 18593917, 19652203]
7. Ep300 (Histone acetyltransferase p300) inhibits Myc [ACSN, HINT, HPRD, SPIKE, Wang; PMID 11804596, 12660246, 15522869, 15576399, 16039586, 17143292, 17306568, 17666529, 19407812, 19619488, 19623618, 21151179, 21285352, 22290435, 22761862, 23343194, 16126174, 16287840, 17157259, 36708875, 12776737, 17145710]
8. Fbxw7 inhibits (majority of sources) or activates Myc [BioGRID, HINT, HPRD, IntAct, LMPID, REACH, SIGNOR, SPIKE, Wang; PMID 15150404, 15498494, 20970423, 31569395, 32047362, 33821962, 36746261, 15103331, 17157259, 20848231, 23750012, 23791182, 28007894, 32345600, 35089787, 16023596, 35512704, 15992821, 23668310, 20852628, 17145710, 20399964]
9. Lef1 (Lymphoid enhancer-binding factor 1) activates Myc [ACSN, Wang; PMID 11955436, 11967263, 12051714, 15576399, 15810077, 16039586, 16940750, 17143292, 17306568, 17666529, 19619488, 19623618, 19751508, 21151179, 21285352, 22270359, 22290435, 22761862, 22943793, 23343194, 7542250, 8666229]
10. Tcf3 activates Myc [ACSN, Wang; PMID 11955436, 11967263, 12051714, 15576399, 15810077, 16039586, 16940750, 17143292, 17306568, 17666529, 19619488, 19623618, 19751508, 21151179, 21285352, 22270359, 22290435, 22761862, 22943793, 23343194, 7542250, 8666229]
11. Tcf4 activates Myc [ACSN, Wang; PMID 11955436, 11967263, 12051714, 15576399, 15810077, 16039586, 16940750, 17143292, 17306568, 17666529, 19619488, 19623618, 19751508, 21151179, 21285352, 22270359, 22290435, 22761862, 22943793, 23343194, 7542250, 8666229]
12. Cdk2 (Cyclin-dependent kinase 2) activates Myc [NetworKIN, REACH, RLIMS-P, SIGNOR, SPIKE, Sparser, dbPTM; PMID 17570479, 20445224, 20807678, 22348395, 29896817, 31431461, 33260316, 33356836, 35039060, 19966300, 15103331, 17081983, 17558397, 18669648, 20713526, 8386367]
13. Chuk activates Myc [ACSN, HINT, PhosphoPoint, PhosphoSite, Sparser, Wang; PMID 15576399, 16039586, 17143292, 17306568, 17666529, 19619488, 19623618, 21151179, 21285352, 22290435, 22761862, 23343194, 15808510, 21575199, 33461590]
14. Mapk1 (Mitogen-activated protein kinase 1) activates Myc [BEL-Large-Corpus, BioGRID, HINT, HPRD, InnateDB, KEGG, KEGG-MEDICUS, NetworKIN, PhosphoNetworks, PhosphoSite, REACH, RLIMS-P, SIGNOR, Sparser, Wang, phosphoELM; PMID 7957875, 15210690, 9207092, 10551811, 1651323, 17081983, 1748630, 17570479, 91332050, 15212693, 17251036, 27167001, 31679823, 8386367]
15. Cebpb (CCAAT/enhancer-binding protein beta) acts on Myc [ACSN, BioGRID, CancerCellMap, HPRD, NetPath, Wang; PMID 15576399, 16039586, 17143292, 17306568, 17666529, 19619488, 19623618, 21151179, 21285352, 22290435, 22761862, 23343194, 12873812]
16. Hnf4a (Hepatocyte nuclear factor 4-alpha) acts on Myc [ACSN, SPIKE; PMID 15576399, 16039586, 17143292, 17306568, 17666529, 19619488, 19623618, 21151179, 21285352, 22290435, 22761862, 23343194, 17885207]
17. Csnk2a1 (Casein kinase II subunit alpha) inhibits Myc [BioGRID, HPRD, HPRD-phos, PhosphoPoint, PhosphoSite, SIGNOR, iPTMnet, phosphoELM; PMID 12149649, 18669648, 19651622, 20068231, 2663470, 11018017, 11877389, 14563837, 15150404, 17081983, 8247524, 22025562]
18. Gcfc2 (Intron Large complex component GCFC2) acts on Myc [ACSN; PMID 15576399, 16039586, 17143292, 17306568, 17666529, 19619488, 19623618, 21151179, 21285352, 22290435, 22761862, 23343194]
19. Mapk8 activates Myc [HPRD, HPRD-phos, Kinexus, PhosphoPoint, PhosphoSite, SIGNOR, SPIKE, iPTMnet, phosphoELM; PMID 10551811, 1748630, 18669648, 18767875, 19651622, 20068231, 11243879, 15210690, 1651323, 17081983, 91332050, 16713569]
20. Tcf7 activates Myc [ACSN, Wang; PMID 15576399, 16039586, 17143292, 17306568, 17666529, 19619488, 19623618, 21151179, 21285352, 22290435, 22761862, 23343194]
21. Tcf7l1 activates Myc [ACSN, Wang; PMID 15576399, 16039586, 17143292, 17306568, 17666529, 19619488, 19623618, 21151179, 21285352, 22290435, 22761862, 23343194]
22. Tcf7l2 activates Myc [ACSN, Wang; PMID 15576399, 16039586, 17143292, 17306568, 17666529, 19619488, 19623618, 21151179, 21285352, 22290435, 22761862, 23343194]
23. Hdac1 (Histone deacetylase 1) inhibits Myc [ACSN, HINT, Wang; PMID 15576399, 17666529, 19923891, 20682799, 21734722, 22290435, 22761862, 16287849, 18003922, 24951594, 26496610]
24. Hdac2 inhibits Myc [ACSN, Lit-BM-17; PMID 15576399, 17666529, 19923891, 20682799, 21734722, 22290435, 22761862, 17314511, 20195357, 22286234]
25. Skp2 (S-phase kinase-associated protein 2) inhibits (majority of sources) or activates Myc [BioGRID, HINT, HPRD, Lit-BM-17, SIGNOR, SPIKE, Wang; PMID 24259667, 35260179, 12769844, 16376880, 17157259, 12963825, 23277542, 26038816, 20852628, 17145710]
26. Crebbp inhibits Myc [ACSN, HPRD, Lit-BM-17, Wang; PMID 15279786, 15522869, 17303408, 17660363, 18590585, 20144767, 7575488, 12776737, 16878156]
27. Gsk3a (Glycogen synthase kinase-3 alpha) inhibits Myc [ELM, HPRD, PhosphoNetworks, PhosphoPoint, PhosphoSite, REACH, SIGNOR, phosphoELM; PMID 14563837, 11018017, 11877389, 15150404, 17081983, 2663470, 8247524, 16023596, 29382851]
28. Mapk3 (Mitogen-activated protein kinase 3) activates Myc [BEL-Large-Corpus, HPRD, InnateDB, KEGG-MEDICUS, PhosphoPoint, REACH, SIGNOR, SignaLink3, Wang; PMID 9155018, 15210690, 31944568, 32482868, 18463697, 18988627, 21071413, 23331499]
29. Mapk9 (Mitogen-activated protein kinase 9) activates Myc [HPRD, PhosphoSite, SIGNOR, phosphoELM; PMID 11243879, 20140016, 25438055, 25893300, 26235622, 33928666, 34758313, 10551811]
30. Ppp2ca (Serine/threonine-protein phosphatase 2A catalytic subunit alpha isoform) activates Myc [ACSN, DEPOD, HINT, Wang; PMID 10026142, 10995457, 16680151, 18042541, 18559511, 19131971, 15048125, 25438055]
31. Ppp2cb (Serine/threonine-protein phosphatase 2A catalytic subunit beta isoform) inhibits Myc [ACSN, DEPOD, SIGNOR; PMID 10026142, 10995457, 16680151, 18042541, 18559511, 19131971, 15048125, 16987807]
32. Mta1 (Metastasis-associated protein MTA1) inhibits Myc [ACSN, Wang; PMID 15576399, 17666529, 19923891, 20682799, 21734722, 22290435, 22761862]
33. Kat2a (Histone acetyltransferase KAT2A) activates Myc [ACSN, DIP, HINT, HPRD, Wang; PMID 11804596, 12660246, 15522869, 19407812, 16287840, 17967894]
34. Kat2b (Histone acetyltransferase KAT2B) acts on Myc [ACSN, HINT, dbPTM; PMID 11804596, 12660246, 15522869, 19407812, 15572685, 16126174]
35. Pim1 (Serine/threonine-protein kinase pim-1) activates Myc [PhosphoSite, REACH, SIGNOR, Sparser, iPTMnet; PMID 25749412, 27775704, 28505071, 29472550, 33801599, 25280219]
36. Plk1 (Serine/threonine-protein kinase PLK1) activates Myc [ACSN, PhosphoSite, REACH, SIGNOR; PMID 18931676, 19270156, 19622404, 19686080, 25915540, 23887393]
37. Ppp2r5a (Serine/threonine-protein phosphatase 2A 56 kDa regulatory subunit alpha isoform) activates Myc [ACSN, Wang; PMID 10026142, 10995457, 16680151, 18042541, 18559511, 19131971]
38. Ppp2r5d inhibits Myc [ACSN, Wang; PMID 10026142, 10995457, 16680151, 18042541, 18559511, 19131971]
39. Ptpa (Serine/threonine-protein phosphatase 2A activator) acts on Myc [ACSN; PMID 10026142, 10995457, 16680151, 18042541, 18559511, 19131971]
40. Foxm1 activates Myc [SPIKE, Wang; PMID 10567581, 11391529, 16965535, 17141659, 17655499]
41. Nmi (N-myc-interactor) inhibits Myc [BioGRID, HINT, HPRD, Lit-BM-17, MPPI, SPIKE, Wang; PMID 10597290, 11916966, 8668343, 9781816, 17145710]
42. Pak2 (Serine/threonine-protein kinase PAK 2) inhibits Myc [BioGRID, InnateDB, NCI-PID, PhosphoSite, REACH, RLIMS-P, SIGNOR, Wang, iPTMnet, phosphoELM; PMID 16081735, 14749374, 22020439, 25326649, 29695509]
43. Pin1 (Peptidyl-prolyl cis-trans isomerase NIMA-interacting 1) activates Myc [BioGRID, DIP, HINT, IntAct, LMPID, REACH, SIGNOR, Wang; PMID 15048125, 26655473, 19131971, 30723410, 23716601]
44. Pin1rt1 activates Myc [BioGRID, DIP, HINT, IntAct, LMPID, REACH, SIGNOR, Wang; PMID 15048125, 26655473, 19131971, 30723410, 23716601]
45. Tp53 (Cellular tumor antigen p53) acts on Myc [ACSN; PMID 20066118, 20182602, 20457558, 21340684, 6396087]
46. Yy1 (Transcriptional repressor protein YY1) activates Myc [ACSN, HINT, HPRD, InnateDB, Lit-BM-17, Wang; PMID 18490439, 19219071, 2191300, 15805285, 8266081]
47. Cdk5 (Cyclin-dependent kinase 5) acts on Myc [HPRD, PhosphoSite, REACH, RLIMS-P, Sparser, phosphoELM; PMID 18408012, 27463676, 30205044, 33396266]
48. Cip2a (Protein CIP2A) acts on Myc [HINT, HPRD, REACH; PMID 17632056, 25833693, 19470954, 33038488]
49. Csnk2a2 (Casein kinase II subunit alpha') acts on Myc [HPRD, HPRD-phos, PhosphoPoint, PhosphoSite, iPTMnet, phosphoELM; PMID 18669648, 19651622, 20068231, 2663470]
50. Fubp1 activates Myc [ACSN, SPIKE; PMID 18490439, 19219071, 2191300, 15502847]
51. Huwe1 activates Myc [ACSN, BioGRID, SPIKE, Wang; PMID 16969074, 26279298, 34761308, 16915296]
52. Kat5 (Histone acetyltransferase KAT5) activates Myc [BioGRID, HPRD, SPIKE; PMID 34650217, 12776177, 15572685, 19150978]
53. Sp1 activates Myc [BioGRID, HINT, HPRD, SPIKE, Wang; PMID 11274368, 15780936, 17418410, 16713569]
54. Zbtb16 activates Myc [REACH, SPIKE; PMID 19444914, 14645547, 18246121, 19723763]
55. Cdk1 (Cyclin-dependent kinase 1) acts on Myc [HPRD, NetworKIN, PhosphoPoint, Sparser; PMID 1748630, 17570479, 16139224]
56. Cdk9 (Cyclin-dependent kinase 9) inhibits Myc [HINT, SIGNOR, Sparser; PMID 11673469, 30415952, 31311847]
57. Cdkn2b (Cyclin-dependent kinase 4 inhibitor B) inhibits Myc [HINT, HPRD, SPIKE; PMID 16410719, 15361884, 16915296]
58. E2f1 (Transcription factor E2F1) activates Myc [ACSN, SPIKE, Wang; PMID 11564866, 90001421, 18319725]
59. E2f4 (Transcription factor E2F4) inhibits Myc [ACSN, SPIKE, Wang; PMID 11564866, 12150994, 18319725]
60. Eno1 (Alpha-enolase) inhibits Myc [ACSN, Wang; PMID 18490439, 19219071, 2191300]
61. Mapk7 (Mitogen-activated protein kinase 7) activates Myc [HPRD, PhosphoPoint, PhosphoSite, SPIKE, Sparser; PMID 9461566, 33504580, 22046506]
62. Mycbp (c-Myc-binding protein) activates (majority of sources) or inhibits Myc [HINT, HPRD, Lit-BM-17, SPIKE, Wang; PMID 12223483, 9797456, 20562918]
63. Mycbp2 (E3 ubiquitin-protein ligase MYCBP2) inhibits Myc [DIP, HPRD, Lit-BM-17, SIGNOR; PMID 9689053, 26517351, 32814769]
64. Nfkb1 (Nuclear factor NF-kappa-B p105 subunit) activates Myc [ACSN, Wang; PMID 18490439, 19219071, 2191300]
65. Notch1 (Neurogenic locus notch homolog protein 1) inhibits (majority of sources) or activates Myc [ACSN, Wang; PMID 18490439, 19219071, 2191300]
66. Rela (Transcription factor p65) inhibits Myc [BioGRID, HINT, HPRD, SPIKE, Wang; PMID 12027803, 21131967, 16713569]
67. Usp28 (Ubiquitin carboxyl-terminal hydrolase 28) inhibits (majority of sources) or activates Myc [BioGRID, SIGNOR, SPIKE, Wang; PMID 23389829, 17558397, 19680264]
68. Abl1 (Tyrosine-protein kinase ABL1) activates Myc [PhosphoSite, REACH, RLIMS-P, SIGNOR, Sparser; PMID 23318434, 32171747]
69. Akt1 (RAC-alpha serine/threonine-protein kinase) inhibits (majority of sources) or activates Myc [ACSN, Wang; PMID 17942906, 9804616]
70. Axin1 activates Myc [IntAct, SPIKE, Wang; PMID 19131971, 20399964]
71. Calm1 (Calmodulin-1) acts on Myc [BioGRID, Sparser; PMID 27926480, 31861674]
72. Cdk4 (Cyclin-dependent kinase 4) acts on Myc [HINT, Lit-BM-17, PhosphoPoint; PMID 22094256, 21988832]
73. Cdr2 (Cerebellar degeneration-related protein 2) activates Myc [InnateDB, Lit-BM-17, SIGNOR; PMID 10465786, 20383333]
74. Csnk1a1 inhibits Myc [PhosphoSite, RLIMS-P, SIGNOR, Sparser; PMID 22025562, 29793495]
75. E2f2 (Transcription factor E2F2) activates Myc [ACSN, SPIKE, Wang; PMID 11564866, 18319725]
76. E2f3 activates Myc [ACSN, SPIKE, Wang; PMID 11564866, 18319725]
77. E2f5 (Transcription factor E2F5) inhibits Myc [ACSN, SPIKE, Wang; PMID 12150994, 18319725]
78. E2f6 (Transcription factor E2F6) activates Myc [ACSN, SPIKE; PMID 12004135, 18319725]
79. Elavl1 (ELAV-like protein 1) inhibits (majority of sources) or activates Myc [SPIKE, Wang; PMID 18519672, 19574298]
80. Hdac3 (Histone deacetylase 3) inhibits Myc [BioGRID, Wang; PMID 18483244, 22002311]
81. Kmt2a (Histone-lysine N-methyltransferase 2A) activates Myc [SPIKE; PMID 16510874, 20677832]
82. Nfatc1 acts on Myc [ACSN; PMID 19218564, 20516082]
83. Pim2 acts on Myc [PhosphoSite, REACH, Sparser, iPTMnet; PMID 25749412, 33801599]
84. Rpl11 (Large ribosomal subunit protein uL5) inhibits Myc [SPIKE; PMID 21118123, 17599065]
85. Ager (Advanced glycation end product-specific receptor) acts on Myc [HPRD, PhosphoPoint; PMID 10421840]
86. Atad2 activates Myc [SPIKE; PMID 19843847]
87. Aurkb (Aurora kinase B) activates Myc [REACH, SIGNOR, Sparser; PMID 32049046]
88. Bcl2 (Apoptosis regulator Bcl-2) activates Myc [HPRD, RLIMS-P, Wang; PMID 15210690]
89. Brd4 inhibits Myc [REACH, SIGNOR, Sparser; PMID 32482868]
90. Cdc73 (Parafibromin) inhibits (majority of sources) or activates Myc [SPIKE, Wang; PMID 18987311]
91. Cebpa (CCAAT/enhancer-binding protein alpha) inhibits Myc [CancerCellMap, HPRD, KEGG, NetPath, Wang; PMID 12873812]
92. Cops5 (COP9 signalosome complex subunit 5) activates Myc [SPIKE; PMID 18926707]
93. Creb1 (Cyclic AMP-responsive element-binding protein 1) activates Myc [SPIKE; PMID 20864035]
94. Dot1l (Histone-lysine N-methyltransferase, H3 lysine-79 specific) activates Myc [SIGNOR; PMID 26199140]
95. Dyrk1a (Dual specificity tyrosine-phosphorylation-regulated kinase 1A) inhibits Myc [REACH, RLIMS-P, SIGNOR, Sparser; PMID 24901999]
96. Esr1 (Estrogen receptor) activates Myc [SPIKE, Wang; PMID 3677090]
97. Fbxl14 (F-box/LRR-repeat protein 14) inhibits Myc [SIGNOR; PMID 27923907]
98. Hbp1 inhibits Myc [Lit-BM-17, SPIKE; PMID 20008325]
99. Hnrnpk (Heterogeneous nuclear ribonucleoprotein K) activates Myc [SPIKE; PMID 8349701]
100. Jak2 (Tyrosine-protein kinase JAK2) activates Myc [SIGNOR; PMID 12370803]
101. Map2k1 (Dual specificity mitogen-activated protein kinase kinase 1) acts on Myc [HPRD, PhosphoPoint; PMID 7957875]
102. Mapk14 (Mitogen-activated protein kinase 14) activates Myc [NetworKIN, Wang; PMID 17570479]
103. Mok (MAPK/MAK/MRK overlapping kinase) acts on Myc [HPRD, PhosphoPoint; PMID 10421840]
104. Myb activates (majority of sources) or inhibits Myc [SPIKE, Wang; PMID 15082531]
105. Nsd3 activates Myc [SIGNOR; PMID 28205554]
106. Parp10 (Protein mono-ADP-ribosyltransferase PARP10) inhibits Myc [HPRD, Wang; PMID 15674325]
107. Puf60 (Poly(U)-binding-splicing factor PUF60) inhibits Myc [SPIKE; PMID 20420426]
108. Raf1 (RAF proto-oncogene serine/threonine-protein kinase) acts on Myc [BioGRID, HINT, HPRD, PhosphoPoint, PhosphoSite, dbPTM; PMID 9315742]
109. Rb1 (Retinoblastoma-associated protein) inhibits Myc [BioGRID, HINT, HPRD, Wang; PMID 7838535]
110. Rbl1 (Retinoblastoma-like protein 1) inhibits Myc [HPRD, Wang; PMID 8076603]
111. Rlim (E3 ubiquitin-protein ligase RLIM) inhibits Myc [REACH, SIGNOR; PMID 27684546]
112. Rnf115 (E3 ubiquitin-protein ligase RNF115) inhibits Myc [SIGNOR; PMID 22844532]
113. Sars1 inhibits Myc [SIGNOR; PMID 24940000]
114. Stat1 inhibits (majority of sources) or activates Myc [SPIKE, Wang; PMID 10637230]
115. Traf6 (TNF receptor-associated factor 6) inhibits Myc [SIGNOR; PMID 35045331]
116. Trim32 (E3 ubiquitin-protein ligase TRIM32) inhibits Myc [SIGNOR; PMID 19269368]
117. Trpc4ap (Short transient receptor potential channel 4-associated protein) inhibits Myc [SIGNOR; PMID 20551172]
118. Usp13 (Ubiquitin carboxyl-terminal hydrolase 13) activates Myc [SIGNOR; PMID 27923907]
119. Zhx2 (Zinc fingers and homeoboxes protein 2) acts on Myc [dbPTM; PMID 9315742]
120. Signalling regulators without a cited paper, each activates Myc: Alk, Hgf, Il15, Il2, Il2ra, Il2rb, Il2rg, Il5, Ins1, Ins2, Jak1, Jak3, Jund, Jup, Lck, Map3k5, Mapk11, Mapk12, Mapk13, Ncoa3, Nr0b2, Nr1h3, Nr2f1, Pik3ca, Pik3r1, Rac2, Rps6kb1, Rxra, Smad4, Stam, Stam2, Stat4, Stk11, Tfdp1, Tfdp2 [Wang]; Ephb2 [KEGG]; Rps6ka5 [KEGG-MEDICUS]
121. Signalling regulators without a cited paper, each inhibits Myc: Cdkn1a, Ctbp1, Ctcf, Eif4e, Jpt2, Ncor1, Ppara, Ranbp3, Rbl2, Sin3a, Ski, Smarca2, Tle1, Tle5, Trim28 [Wang]; Sirt6 [KEGG]
122. Signalling regulators without a cited paper, each acts on Myc: Ikbkb, Pim3 [PhosphoSite]; Mtor [HPRD, PhosphoSite, phosphoELM]
123. Myc (Myc proto-oncogene protein) represses transcription of Myc [ExTRI, FANTOM4, HTRI, HTRIdb, RegNetwork, TFactS, TRED, DoRothEA confidence A; PMID 10467407, 10606235, 10625678, 10657901, 10672043, 10681589, 10684947, 10835425, 10931834, 10945639, 11009078, 11085504, 11114727, 11180404, 11306700, 11389443, 11511535, 11593411, 11777933, 11799123, 11916966, 12353235, 12628347, 12747840, 12757710, 12821782, 12832487, 12880944, 1321271, 14506152, 14519204, 14523011, 14716294, 15067010, 15073177, 15250723, 15286719, 15530864, 15576399, 15665468, 15735755, 15866886, 15988031, 16091746, 16107691, 16204065, 16357214, 1637556, 16382048, 16428936, 16596619, 16636146, 16706751, 16998799, 17093053, 17132729, 17341548, 17360752, 17519021, 17595061, 17699159, 1774959, 17974960, 17993259, 17996313, 18037408, 18059365, 18070418, 18218627, 18393360, 18490439, 18542060, 18806825, 18818322, 1896473, 18978814, 18983830, 18987311, 19002957, 19033198, 1915867, 19219071, 19385599, 19435876, 19497851, 19581307, 19609274, 19729955, 19846662, 2005901, 20133699, 20412594, 20454512, 20566697, 20581311, 20682043, 21505052, 21533051, 21573608, 21607323, 2182320, 2184192, 21908617, 21933022, 22084162, 22182413, 22207128, 22210745, 22286234, 22315222, 22384171, 22880082, 22904298, 23135913, 2320412, 23716601, 23792448, 23874874, 24038073, 24567369, 25043018, 2542967, 2657574, 2668846, 2903801, 3127392, 3308495, 3540591, 3856253, 6096815, 7700652, 7731690, 7860774, 7895500, 7925100, 8076602, 8076603, 8160706, 8164678, 8274141, 8352803, 8385351, 8502472, 8524267, 8637719, 8649389, 8701093, 9090124, 9119229, 9196053, 9294616, 9489489, 9596659, 9674700, 9774645, 9872993]
124. Eno1 (Alpha-enolase) represses transcription of Myc [ExTRI, GOA, NTNU.Curated, SIGNOR, TRRUST; PMID 10082554, 10403782, 10528225, 10681589, 10802057, 11134351, 14506152, 17595061, 18070418, 18490439, 19846662, 2005901, 20412594, 20886042, 21559732, 23421821, 7880838, 9074493, 9119380]
125. Tcf7l2 induces transcription of Myc [DoRothEA-A, FANTOM4, GEREDB, HTRI, HTRIdb, IntAct, KEGG, KEGG-MEDICUS, NTNU.Curated, Pavlidis2021, TFactS, DoRothEA confidence A; PMID 11973610, 12095419, 12591729, 12799378, 12907606, 15576399, 15579438, 16204248, 17360646, 18852287, 19561604, 19784072, 19895682, 20133699, 20818421, 21533051, 24447505, 26947016, 9727977]
126. Ctnnb1 (Catenin beta-1) induces transcription of Myc [NTNU.Curated, Pavlidis2021, SIGNOR, TFactS, TRRUST; PMID 12095419, 12907606, 15576399, 15579438, 16510874, 17360646, 17724465, 18679417, 18852287, 19561604, 19662654, 19778454, 20300972, 21533051, 24447505, 9727977]
127. Nfkb1 (Nuclear factor NF-kappa-B p105 subunit) activates (majority of sources) or inhibits Myc [ExTRI, FANTOM4, GEREDB, NTNU.Curated, RegNetwork, TFactS, TRED, TRRUST, DoRothEA confidence A; PMID 11114727, 12504005, 12783888, 12894581, 1515224, 17018379, 17673602, 17944672, 18184402, 18566231, 19469019, 19766095, 21790895, 7869034, 8289784, 9596659]
128. Rela (Transcription factor p65) activates (majority of sources) or inhibits Myc [ExTRI, FANTOM4, NTNU.Curated, RegNetwork, TRED, TRRUST, DoRothEA confidence A; PMID 11114727, 12783888, 12894581, 17018379, 17673602, 17944672, 18184402, 18566231, 19469019, 19766095, 21790895, 7869034, 8289784, 9596659]
129. Ctcf (Transcriptional repressor CTCF) inhibits (majority of sources) or activates Myc [ENCODE-proximal, ExTRI, FANTOM4, NTNU.Curated, PAZAR, SIGNOR, TRRUST, DoRothEA confidence A; PMID 10625678, 12032779, 12524457, 12897849, 1795697, 19568426, 2284094, 24725430, 8246978, 8649389, 9591631]
130. Esr1 (Estrogen receptor) induces transcription of Myc [DoRothEA-A, ExTRI, HTRI, HTRIdb, IntAct, KEGG, NTNU.Curated, PAZAR, Pavlidis2021, RegNetwork, SIGNOR, TRED, TRRUST, DoRothEA confidence A; PMID 11517191, 14722073, 15073177, 18193094, 18414489, 19569049, 21505052, 21835891, 22396492, 22892083, 8707895]
131. Fos (Protein c-Fos) activates (majority of sources) or inhibits Myc [ARACNe-GTEx, ExTRI, GEREDB, IntAct, KEGG, NTNU.Curated, PAZAR, TRRUST, DoRothEA confidence A; PMID 11939505, 1696944, 20410304, 2139817, 21607323, 2463066, 2498162, 7654239, 8276360, 8490168, 9950153]